Nitrogen metabolism in Hydrogenobacter thermophilus TK 6
Subsystem of EMBL GEMs Hydrogenobacter thermophilus TK 6, a genome-scale metabolic model of Hydrogenobacter thermophilus TK 6. It holds 9 reactions and 5 genes.
The model file names no subsystems; reactions are grouped by the subsystem or pathway that their identifiers have in BiGG, VMH, KEGG or MetaCyc, so a group may be only a fragment of its pathway.

1. Cyanate aminohydrolase (CYNTAH), EC 4.2.1.104
   Cyanate + 3 H+ + Bicarbonate → 2 CO2 + Ammonium  (cytosol)
   Genes: WP_012963750.1

2. GLYCL 2 (GLYCL_2), EC 2.1.2.10
   CO2 + 5,10-Methylenetetrahydrofolate + NADH + Ammonium → Glycine + NAD+ + 5,6,7,8-Tetrahydrofolate  (cytosol)
   Genes: WP_012963253.1

3. Nitrate reductase (Ubiquinol-8) (NO3R1bpp)
   Ubiquinol-8 [cytosol] + Nitrate [periplasm] → Ubiquinone-8 [cytosol] + H2O [periplasm] + Nitrite [periplasm]

4. Nitrite Reductase (Ubiquinole-8, periplasm) (NTRIR3pp)
   3 Ubiquinol-8 [cytosol] + 2 H+ [periplasm] + Nitrite [periplasm] → 3 Ubiquinone-8 [cytosol] + 2 H2O [periplasm] + Ammonium [periplasm]

5. Nitrite Reductase (Menaquinole-8, periplasm) (NTRIR4pp)
   3 Menaquinol 8 [cytosol] + 2 H+ [periplasm] + Nitrite [periplasm] → 3 Menaquinone 8 [cytosol] + 2 H2O [periplasm] + Ammonium [periplasm]

6. Nitric oxide dioxygenase (NODOx), EC 1.14.12.17
   NADH + 2 Nitric oxide + 2 O2 → H+ + NAD+ + 2 Nitrate  (cytosol)
   Genes: WP_012963753.1

7. Ferredoxin-nitrate reductase (NAR_syn), EC 1.7.7.2
   2 H+ + Nitrate + 2 Reduced ferredoxin → H2O + Nitrite + 2 Oxidized ferredoxin  (cytosol)
   Genes: WP_012963748.1

8. Ferredoxin-Nitrite Reductase (NOR_syn), EC 1.7.7.1
   8 H+ + Nitrite + 6 Reduced ferredoxin → 2 H2O + Ammonium + 6 Oxidized ferredoxin  (cytosol)
   Genes: WP_012963754.1

9. Nitric oxide dioxygenase (NODOy), EC 1.14.12.17
   NADPH + 2 Nitric oxide + 2 O2 → H+ + NADP+ + 2 Nitrate  (cytosol)
   Genes: WP_012963753.1